Thiamine diphosphate biosynthesis in Xanthomonas cerealis pv. cerealis

Class: Cofactor biosynthesis. Proteins placed by automatic annotation (unreviewed entries).

Sub-pathway: thiamine phosphate from 4-amino-2-methyl-5-diphosphomethylpyrimidine and 4-methyl-5-(2-phosphoethyl)-thiazole
Step 1 of 1: thiamine phosphate synthase (EC 2.5.1.3). Genes: thiE (E4A48_00615, A0A514E8P7)
  4-methyl-5-(2-phosphooxyethyl)-thiazole + 4-amino-2-methyl-5-(diphosphooxymethyl)pyrimidine + H(+) = thiamine phosphate + diphosphate [RHEA:22328]
  2-[(2R,5Z)-2-carboxy-4-methylthiazol-5(2H)-ylidene]ethyl phosphate + 4-amino-2-methyl-5-(diphosphooxymethyl)pyrimidine + 2 H(+) = thiamine phosphate + CO2 + diphosphate [RHEA:47844]
  2-(2-carboxy-4-methylthiazol-5-yl)ethyl phosphate + 4-amino-2-methyl-5-(diphosphooxymethyl)pyrimidine + 2 H(+) = thiamine phosphate + CO2 + diphosphate [RHEA:47848]

Sub-pathway: thiamine diphosphate from thiamine phosphate
Step 1 of 1: thiamine-phosphate kinase (EC 2.7.4.16). Genes: thiL (E4A48_13720, A0A514EEZ6)
  thiamine phosphate + ATP = thiamine diphosphate + ADP [RHEA:15913]

Not placed at a step:
Member: phosphomethylpyrimidine synthase (EC 4.1.99.17). Genes: thiC (E4A48_00510, A0A514E8M2)
  5-amino-1-(5-phospho-beta-D-ribosyl)imidazole + S-adenosyl-L-methionine = 4-amino-2-methyl-5-(phosphooxymethyl)pyrimidine + CO + 5'-deoxyadenosine + formate + L-methionine + 3 H(+) [RHEA:24840]
Member: thiazole synthase (EC 2.8.1.10). Genes: thiG (E4A48_01210, A0A514E920)
  [ThiS sulfur-carrier protein]-C-terminal-Gly-aminoethanethioate + 2-iminoacetate + 1-deoxy-D-xylulose 5-phosphate = [ThiS sulfur-carrier protein]-C-terminal Gly-Gly + 2-[(2R,5Z)-2-carboxy-4-methylthiazol-5(2H)-ylidene]ethyl phosphate + 2 H2O + H(+) [RHEA:26297]
Other members. Genes: thiD (E4A48_04915, A0A514EAQ0)
